Organism: Hymenobacter amundsenii. Proteins placed by automatic annotation (unreviewed entries).

Sub-pathway: pyridoxine 5'-phosphate from D-erythrose 4-phosphate
Step 5 of 5: pyridoxine 5'-phosphate synthase (EC 2.6.99.2). Genes: pdxJ (CDA63_12165, A0A246FJS2)
  3-amino-2-oxopropyl phosphate + 1-deoxy-D-xylulose 5-phosphate = pyridoxine 5'-phosphate + phosphate + 2 H2O + H(+) [RHEA:15265]

Pathway: pyridoxine 5'-phosphate biosynthesis (cofactor biosynthesis) in Hymenobacter amundsenii.
